Pathway: Ether lipid metabolism - Bombus pascuorum (common carder bee)
KEGG pathway bpas00565
Organism: Bombus pascuorum (common carder bee) (Eukaryotes > Animals > Insects > Hymenoptera)
Projected from a reference pathway through KEGG orthologs, so not all of it need apply to this organism.
Class: Metabolism > Lipid metabolism

[Reactions]
* 1-(1-Alkenyl)-sn-glycero-3-phosphocholine => sn-Glycero-3-phosphocholine. 1-(1-Alkenyl)-sn-glycero-3-phosphocholine + H2O <=> Aldehyde + sn-Glycero-3-phosphocholine (R02745, EC 3.3.2.2). Catalysed by alkenylglycerophosphocholine hydrolase: 132914872.
* sn-Glycero-3-phosphoethanolamine => 1-(1-Alkenyl)-sn-glycero-3-phosphoethanolamine. 1-(1-Alkenyl)-sn-glycero-3-phosphoethanolamine + H2O <=> Aldehyde + sn-Glycero-3-phosphoethanolamine (R03415, EC 3.3.2.2). Catalysed by alkenylglycerophosphocholine hydrolase: 132914872.
* O-1-Alk-1-enyl-2-acyl-sn-glycero-3-phosphoethanolamine => 1-(1-Alkenyl)-sn-glycero-3-phosphoethanolamine. O-1-Alk-1-enyl-2-acyl-sn-glycero-3-phosphoethanolamine + H2O <=> 1-(1-Alkenyl)-sn-glycero-3-phosphoethanolamine + Carboxylate (R07379, EC 3.1.1.4). Catalysed by secretory phospholipase A2: 132908586, 132911527, Pla2 (132911528), 132912661, GXIVsPLA2 (132913475), 132913905, 132914231; calcium-independent phospholipase A2: iPLA2-VIA (132913173).
* 1-(1-Alkenyl)-sn-glycero-3-phosphoethanolamine => 1-(1-Alkenyl)-sn-glycero-3-phosphate. 1-(1-Alkenyl)-sn-glycero-3-phosphoethanolamine + H2O <=> 1-(1-Alkenyl)-sn-glycero-3-phosphate + Ethanolamine (R07388, EC 3.1.4.39). Catalysed by lysophospholipase D: 132905022.
* O-1-Alk-1-enyl-2-acyl-sn-glycero-3-phosphoethanolamine <=> 1-Alkenyl-2-acylglycerol. O-1-Alk-1-enyl-2-acyl-sn-glycero-3-phosphoethanolamine + CMP <=> 1-Alkenyl-2-acylglycerol + CDP-ethanolamine (R07384, EC 2.7.8.1). Catalysed by ethanolaminephosphotransferase: 132914697; choline/ethanolamine phosphotransferase: bbc (132912043).
* O-1-Alk-1-enyl-2-acyl-sn-glycero-3-phosphoethanolamine => 2-Acyl-1-(1-alkenyl)-sn-glycero-3-phosphate. O-1-Alk-1-enyl-2-acyl-sn-glycero-3-phosphoethanolamine + H2O <=> 2-Acyl-1-(1-alkenyl)-sn-glycero-3-phosphate + Ethanolamine (R07385, EC 3.1.4.4). Catalysed by phospholipase D1/2: Pld (132908404); phospholipase D3/4: 132910299.
* 1-Alkyl-2-acetyl-sn-glycerol => 2-Acetyl-1-alkyl-sn-glycero-3-phosphocholine. CDP-choline + 1-Alkyl-2-acetyl-sn-glycerol <=> CMP + 2-Acetyl-1-alkyl-sn-glycero-3-phosphocholine (R04321, EC 2.7.8.2). Catalysed by choline/ethanolamine phosphotransferase: bbc.
* 2-Acetyl-1-alkyl-sn-glycero-3-phosphocholine => 1-Organyl-2-lyso-sn-glycero-3-phosphocholine. 2-Acetyl-1-alkyl-sn-glycero-3-phosphocholine + H2O <=> 1-Organyl-2-lyso-sn-glycero-3-phosphocholine + Acetate (R04452, EC 3.1.1.47). Catalysed by platelet-activating factor acetylhydrolase IB subunit alpha: Lis-1 (132906511).
* 1-Organyl-2-lyso-sn-glycero-3-phosphocholine => 2-Acetyl-1-alkyl-sn-glycero-3-phosphocholine. Acetyl-CoA + 1-Organyl-2-lyso-sn-glycero-3-phosphocholine <=> CoA + 2-Acetyl-1-alkyl-sn-glycero-3-phosphocholine (R03437, EC 2.3.1.67). Catalysed by lysophosphatidylcholine acyltransferase / lyso-PAF acetyltransferase: LPCAT (132916350).
* 1-Organyl-2-lyso-sn-glycero-3-phosphocholine => 1-Radyl-2-acyl-sn-glycero-3-phosphocholine. Acyl-CoA + 1-Organyl-2-lyso-sn-glycero-3-phosphocholine <=> CoA + 1-Radyl-2-acyl-sn-glycero-3-phosphocholine (R03438, EC 2.3.1.23). Catalysed by lysophosphatidylcholine acyltransferase / lyso-PAF acetyltransferase: LPCAT.
* 1-Radyl-2-acyl-sn-glycero-3-phosphocholine => 1-Organyl-2-lyso-sn-glycero-3-phosphocholine. 1-Radyl-2-acyl-sn-glycero-3-phosphocholine + H2O <=> 1-Organyl-2-lyso-sn-glycero-3-phosphocholine + Carboxylate (R07387, EC 3.1.1.4). Catalysed by secretory phospholipase A2: 132908586, 132911527, Pla2, 132912661, GXIVsPLA2, 132913905, 132914231; calcium-independent phospholipase A2: iPLA2-VIA.
* 2-Acyl-1-alkyl-sn-glycero-3-phosphate => 1-Alkyl-2-acylglycerol. 2-Acyl-1-alkyl-sn-glycero-3-phosphate + H2O <=> 1-Alkyl-2-acylglycerol + Orthophosphate (R04162, EC 3.1.3.4). Catalysed by phospholipid phosphatase: 132905672, wun (132907435).
* 1-Alkyl-2-acylglycerol => 1-Alkyl-2-acylglycerophosphoethanolamine. CDP-ethanolamine + 1-Alkyl-2-acylglycerol <=> CMP + 1-Alkyl-2-acylglycerophosphoethanolamine (R06364, EC 2.7.8.1). Catalysed by ethanolaminephosphotransferase: 132914697; choline/ethanolamine phosphotransferase: bbc.
* 1-Alkyl-2-acylglycerophosphoethanolamine => O-1-Alk-1-enyl-2-acyl-sn-glycero-3-phosphoethanolamine. 1-Alkyl-2-acylglycerophosphoethanolamine + 2 Ferrocytochrome b5 + Oxygen + 2 H+ <=> O-1-Alk-1-enyl-2-acyl-sn-glycero-3-phosphoethanolamine + 2 Ferricytochrome b5 + 2 H2O (R04571, EC 1.14.19.77). Catalysed by plasmanylethanolamine desaturase: Kua (132905786).
* 1-Alkyl-2-acylglycerol => 1-Radyl-2-acyl-sn-glycero-3-phosphocholine. 1-Alkyl-2-acylglycerol + CDP-choline <=> 1-Radyl-2-acyl-sn-glycero-3-phosphocholine + CMP (R07389, EC 2.7.8.2). Catalysed by choline/ethanolamine phosphotransferase: bbc.
* Acylglycerone phosphate => O-Alkylglycerone phosphate. Acylglycerone phosphate + Long-chain alcohol <=> O-Alkylglycerone phosphate + Long-chain acid anion (R04311, EC 2.5.1.26). Catalysed by alkyldihydroxyacetonephosphate synthase: Agps (132904694).
